A KEGG organism pathway
Organism: Methylobacterium mesophilicum (Prokaryotes > Bacteria > Alphaproteobacteria > Methylobacterium)
Derived from the reference map by orthology, which does not show that the pathway is active here.

## Reaction sequence 1
(1) Pyruvate + Thiamin diphosphate => 2-(alpha-Hydroxyethyl)thiamine diphosphate. Pyruvate + Thiamin diphosphate <=> 2-(alpha-Hydroxyethyl)thiamine diphosphate + CO2 (R00014, EC 1.2.4.1). Catalysed by pyruvate dehydrogenase E1 component subunit alpha: pdhA (MMSR116_26170); pyruvate dehydrogenase E1 component subunit beta: MMSR116_26175; pyruvate dehydrogenase E1 component: mdeB (MMSR116_02735).
(2) 2-(alpha-Hydroxyethyl)thiamine diphosphate + Enzyme N6-(lipoyl)lysine <=> [Dihydrolipoyllysine-residue acetyltransferase] S-acetyldihydrolipoyllysine + Thiamin diphosphate (R03270, EC 1.2.4.1). Catalysed by pyruvate dehydrogenase E1 component subunit alpha: pdhA; pyruvate dehydrogenase E1 component subunit beta: MMSR116_26175; pyruvate dehydrogenase E1 component: mdeB.
(3) [Dihydrolipoyllysine-residue acetyltransferase] S-acetyldihydrolipoyllysine <=> Acetyl-CoA + Enzyme N6-(dihydrolipoyl)lysine. Acetyl-CoA + Enzyme N6-(dihydrolipoyl)lysine <=> CoA + [Dihydrolipoyllysine-residue acetyltransferase] S-acetyldihydrolipoyllysine (R02569, EC 2.3.1.12). Catalysed by pyruvate dehydrogenase E2 component (dihydrolipoyllysine-residue acetyltransferase): MMSR116_26190.
Alternative to steps 1-3: Pyruvate => Acetyl-CoA. Pyruvate + CoA + NAD+ <=> Acetyl-CoA + CO2 + NADH + H+ (R00209, EC 1.2.1.104). Catalysed by pyruvate dehydrogenase E1 component subunit alpha: pdhA; pyruvate dehydrogenase E1 component subunit beta: MMSR116_26175; pyruvate dehydrogenase E1 component: mdeB; dihydrolipoyl dehydrogenase: lpdA (MMSR116_02745), MMSR116_20665, MMSR116_21010, lpdA (MMSR116_26200); pyruvate dehydrogenase E2 component (dihydrolipoyllysine-residue acetyltransferase): MMSR116_26190.
(4) Enzyme N6-(dihydrolipoyl)lysine <=> Enzyme N6-(lipoyl)lysine. Enzyme N6-(dihydrolipoyl)lysine + NAD+ <=> Enzyme N6-(lipoyl)lysine + NADH + H+ (R07618, EC 1.8.1.4). Catalysed by dihydrolipoyl dehydrogenase: lpdA, MMSR116_20665, MMSR116_21010.

## Reaction sequence 2
(1) Acetyl-CoA <=> Acetyl phosphate. Acetyl-CoA + Orthophosphate <=> CoA + Acetyl phosphate (R00230, EC 2.3.1.8). Catalysed by phosphate acetyltransferase: MMSR116_14850.
(2) Acetyl phosphate <=> Acetate. ATP + Acetate <=> ADP + Acetyl phosphate (R00315, EC 2.7.2.1). Catalysed by acetate kinase: MMSR116_14855.

## Reaction sequence 3
(1) Phosphoenolpyruvate + CO2 => Oxaloacetate. Orthophosphate + Oxaloacetate <=> H2O + Phosphoenolpyruvate + CO2 (R00345, EC 4.1.1.31). Catalysed by phosphoenolpyruvate carboxylase: MMSR116_21310, MMSR116_28840.
(2) Oxaloacetate <=> (S)-Malate. (S)-Malate + NAD+ <=> Oxaloacetate + NADH + H+ (R00342, EC 1.1.1.37). Catalysed by malate dehydrogenase: mdh (MMSR116_20635).

## Reaction sequence 4
(1) (S)-Malate <=> Pyruvate + CO2. (S)-Malate + NADP+ <=> Pyruvate + CO2 + NADPH + H+ (R00216, EC 1.1.1.40). Catalysed by malate dehydrogenase (oxaloacetate-decarboxylating)(NADP+): MMSR116_16530.
(2) Pyruvate <=> Phosphoenolpyruvate. ATP + Pyruvate + Orthophosphate <=> AMP + Phosphoenolpyruvate + Diphosphate (R00206, EC 2.7.9.1). Catalysed by pyruvate, orthophosphate dikinase: MMSR116_13665.

## Further reactions
Phosphoenolpyruvate => Pyruvate. ATP + Pyruvate <=> ADP + Phosphoenolpyruvate (R00200, EC 2.7.1.40). Catalysed by pyruvate kinase: pyk (MMSR116_07295), pyk (MMSR116_12110).
Acetate <=> Acetyl adenylate. ATP + Acetate <=> Diphosphate + Acetyl adenylate (R00316, EC 6.2.1.1). Catalysed by acetyl-CoA synthetase: acs (MMSR116_02810), MMSR116_25915.
Acetyl adenylate <=> Acetyl-CoA. Acetyl adenylate + CoA <=> AMP + Acetyl-CoA (R00236, EC 6.2.1.1). Catalysed by acetyl-CoA synthetase: acs, MMSR116_25915.
Acetyl-CoA => Acetoacetyl-CoA. 2 Acetyl-CoA <=> CoA + Acetoacetyl-CoA (R00238, EC 2.3.1.9). Catalysed by acetyl-CoA C-acetyltransferase: MMSR116_07635, MMSR116_10715, MMSR116_19380, MMSR116_28875.
Acetyl-CoA => (S)-Malate. (S)-Malate + CoA <=> Acetyl-CoA + H2O + Glyoxylate (R00472, EC 2.3.3.9). Catalysed by malate synthase: MMSR116_01325.
Pyruvate => Acetate. Pyruvate + Ubiquinone + H2O <=> Acetate + Ubiquinol + CO2 (R03145, EC 1.2.5.1). Catalysed by pyruvate dehydrogenase (quinone): poxB (MMSR116_00250), MMSR116_06475.
Acetyl-CoA => Malonyl-CoA. ATP + Acetyl-CoA + HCO3- <=> ADP + Orthophosphate + Malonyl-CoA (R00742, EC 6.4.1.2). Catalysed by acetyl-CoA carboxylase, biotin carboxylase subunit: accC (MMSR116_06865); acetyl-CoA carboxylase carboxyl transferase subunit alpha: MMSR116_22165; acetyl-CoA carboxylase carboxyl transferase subunit beta: MMSR116_12220; acetyl-CoA carboxylase biotin carboxyl carrier protein: accB (MMSR116_06860).
Acetyl-CoA <=> Acetate. Acetyl-CoA + Propanoate <=> Acetate + Propanoyl-CoA (R00928, EC 2.8.3.1). Catalysed by propionate CoA-transferase: MMSR116_14785, MMSR116_26985.
Acetyl-CoA => alpha-Isopropylmalate. alpha-Isopropylmalate + CoA <=> Acetyl-CoA + 3-Methyl-2-oxobutanoic acid + H2O (R01213, EC 2.3.3.13). Catalysed by 2-isopropylmalate synthase: MMSR116_06665.
Oxaloacetate <=> Phosphoenolpyruvate. ATP + Oxaloacetate <=> ADP + Phosphoenolpyruvate + CO2 (R00341, EC 4.1.1.49). Catalysed by phosphoenolpyruvate carboxykinase (ATP): MMSR116_15160.
Phosphoenolpyruvate => Pyruvate. Nucleoside triphosphate + Pyruvate <=> NDP + Phosphoenolpyruvate (R02320, EC 2.7.1.40). Catalysed by pyruvate kinase: pyk.
(S)-Malate <=> Fumarate. (S)-Malate <=> Fumarate + H2O (R01082, EC 4.2.1.2). Catalysed by fumarate hydratase subunit alpha: MMSR116_04810; fumarate hydratase, class II: fumC (MMSR116_09610).
Fumarate => Succinate. Quinone + Succinate <=> Hydroquinone + Fumarate (R02164, EC 1.3.5.1). Catalysed by succinate dehydrogenase flavoprotein subunit: MMSR116_04800; succinate dehydrogenase iron-sulfur subunit: MMSR116_04825; succinate dehydrogenase subunit C: MMSR116_04820; succinate dehydrogenase subunit D: MMSR116_04815.
(S)-Lactate => Pyruvate. (S)-Lactate + 2 Ferricytochrome c <=> Pyruvate + 2 Ferrocytochrome c + 2 H+ (R00196, EC 1.1.2.3). Catalysed by L-lactate dehydrogenase (cytochrome): MMSR116_12350, MMSR116_19090, MMSR116_28300.
Acetaldehyde <=> Acetate. Acetaldehyde + NAD+ + H2O <=> Acetate + NADH + H+ (R00710, EC 1.2.1.3). Catalysed by aldehyde dehydrogenase (NAD+): MMSR116_11620, MMSR116_27405.
Acetaldehyde <=> Acetate. Acetaldehyde + NADP+ + H2O <=> Acetate + NADPH + H+ (R00711, EC 1.2.1.-). Catalysed by aldehyde dehydrogenase: MMSR116_07195.
(R)-S-Lactoylglutathione => (R)-Lactate. (R)-S-Lactoylglutathione + H2O <=> Glutathione + (R)-Lactate (R01736, EC 3.1.2.6). Catalysed by hydroxyacylglutathione hydrolase: MMSR116_14190, gloB (MMSR116_20625).
(R)-Lactaldehyde <=> Methylglyoxal. (R)-Lactaldehyde + NAD+ <=> Methylglyoxal + NADH + H+ (R02527, EC 1.1.1.79). Catalysed by glyoxylate/hydroxypyruvate reductase: MMSR116_13055.
(R)-S-Lactoylglutathione <=> Methylglyoxal. (R)-S-Lactoylglutathione <=> Glutathione + Methylglyoxal (R02530, EC 4.4.1.5). Catalysed by lactoylglutathione lyase: MMSR116_20515, MMSR116_21740.
Ethanol <=> Acetaldehyde. Ethanol + 2 Ferricytochrome c <=> 2 Ferrocytochrome c + Acetaldehyde + 2 H+ (R05198, EC 1.1.2.8). Catalysed by alcohol dehydrogenase (cytochrome c): MMSR116_21850, MMSR116_27025.
Ethanol <=> Acetaldehyde. Ethanol + 2 Ferricytochrome cL <=> Acetaldehyde + 2 Ferrocytochrome cL + 2 H+ (R09127, EC 1.1.2.7). Catalysed by methanol dehydrogenase (cytochrome c) subunit 1: MMSR116_00880; methanol dehydrogenase (cytochrome c) subunit 2: MMSR116_00895.

## Compounds on the reference map, across all species
Pyruvate; Acetyl-CoA; Acetate; Oxaloacetate; Succinate; Formate; Thiamin diphosphate; Phosphoenolpyruvate; Malonyl-CoA; Acetaldehyde; Fumarate; (S)-Malate; (S)-Lactate; Acetyl phosphate; (R)-Lactate; Acetoacetyl-CoA; (S)-Lactaldehyde; Ethanol; Methylglyoxal; (R)-Lactaldehyde; (R)-2-Hydroxybutane-1,2,4-tricarboxylate; (R)-2-Ethylmalate; alpha-Isopropylmalate; Acetylenedicarboxylate; (R)-S-Lactoylglutathione; 2-Hydroxyethylenedicarboxylate; 2-(alpha-Hydroxyethyl)thiamine diphosphate; Acetyl adenylate; 2-Propylmalate; Enzyme N6-(lipoyl)lysine; Enzyme N6-(dihydrolipoyl)lysine; [Dihydrolipoyllysine-residue acetyltransferase] S-acetyldihydrolipoyllysine

The pathway described above: Pyruvate metabolism - Methylobacterium mesophilicum
KEGG pathway mmes00620
Class: Metabolism > Carbohydrate metabolism

## Modules complete in this genome
Phosphate acetyltransferase-acetate kinase pathway, acetyl-CoA => acetate (M00579)
CAM (Crassulacean acid metabolism), dark (M00168)
Pyruvate oxidation, pyruvate => acetyl-CoA (M00307)
CAM (Crassulacean acid metabolism), light (M00169)

## Related pathways
Glycolysis / Gluconeogenesis; Citrate cycle (TCA cycle); Fatty acid biosynthesis; Alanine, aspartate and glutamate metabolism; Glycine, serine and threonine metabolism; Valine, leucine and isoleucine biosynthesis; Lysine biosynthesis; Glyoxylate and dicarboxylate metabolism; Propanoate metabolism; Butanoate metabolism; Nicotinate and nicotinamide metabolism
